Phosphatidylethanolamine biosynthesis in Bilophila wadsworthia 3_1_6

Class: Phospholipid metabolism. Proteins placed by automatic annotation (unreviewed entries).

Sub-pathway: phosphatidylethanolamine from CDP-diacylglycerol
Step 2 of 2: phosphatidylserine decarboxylase (EC 4.1.1.65). Genes: psd (HMPREF0179_02226, E5Y7R1)
  a 1,2-diacyl-sn-glycero-3-phospho-L-serine + H(+) = a 1,2-diacyl-sn-glycero-3-phosphoethanolamine + CO2 [RHEA:20828]
